Menaquinone biosynthesis in Halalkalicoccus jeotgali B3

Genome GCF_000196895.1 (Euryarchaeota); 7 of 12 orthologous groups present.

- MenF, Isochorismate synthase (COG1169; EC 5.4.4.2): HACJB3_RS08045 (WP_008417532.1, 455 aa)
  chorismate = isochorismate
- MenD, 2-succinyl-5-enolpyruvyl-6-hydroxy-3-cyclohexene-1-carboxylate synthase (COG1165; EC 2.2.1.9): HACJB3_RS08040 (WP_008417533.1, 580 aa)
  isochorismate + 2-oxoglutarate + H(+) = 5-enolpyruvoyl-6-hydroxy-2-succinyl-cyclohex-3-ene-1-carboxylate + CO2
- MenH, 2-succinyl-6-hydroxy-2,4-cyclohexadiene-1-carboxylate synthase (COG0596; EC 4.2.99.20): HACJB3_RS01155 (WP_008418784.1, 257 aa), HACJB3_RS01815 (WP_008418538.1, 269 aa), HACJB3_RS03575 (WP_008417898.1, 258 aa), HACJB3_RS05530 (WP_008414707.1, 280 aa), HACJB3_RS05745 (WP_008414770.1, 273 aa), HACJB3_RS06325 (WP_008414940.1, 280 aa), HACJB3_RS07030 (WP_008415152.1, 297 aa), HACJB3_RS07100 (WP_008415170.1, 258 aa), HACJB3_RS07485 (WP_008417718.1, 269 aa), HACJB3_RS11140 (WP_008416731.1, 312 aa), HACJB3_RS11525 (WP_008416616.1, 287 aa), HACJB3_RS15610 (WP_238532911.1, 229 aa), HACJB3_RS17480 (WP_008415387.1, 303 aa), HACJB3_RS17710 (WP_008413740.1, 267 aa), HACJB3_RS18065 (WP_013199695.1, 295 aa), HACJB3_RS18855 (WP_008414021.1, 273 aa)
  5-enolpyruvoyl-6-hydroxy-2-succinyl-cyclohex-3-ene-1-carboxylate = (1R,6R)-6-hydroxy-2-succinyl-cyclohexa-2,4-diene-1-carboxylate + pyruvate
- MenE/FadK, O-succinylbenzoic acid-CoA ligase (COG0318; EC 6.2.1.26): HACJB3_RS07695 (WP_008417649.1, 362 aa), HACJB3_RS08010 (WP_013199455.1, 483 aa), HACJB3_RS11240 (WP_008416705.1, 537 aa), HACJB3_RS15600 (WP_008413805.1, 516 aa)
  2-succinylbenzoate + ATP + CoA = 2-succinylbenzoyl-CoA + AMP + diphosphate
- MenB, 1,4-dihydroxy-2-naphthoyl-CoA synthase (COG0447; EC 4.1.3.36): HACJB3_RS08035 (WP_008417534.1, 303 aa)
  2-succinylbenzoyl-CoA + H(+) = 1,4-dihydroxy-2-naphthoyl-CoA + H2O
- FadM, 1,4-dihydroxy-2-naphthoyl-CoA hydrolase (COG0824; EC 3.1.2.28): HACJB3_RS12545 (WP_008415901.1, 140 aa), HACJB3_RS15065 (WP_169312207.1, 290 aa)
  1,4-dihydroxy-2-naphthoyl-CoA + H2O = 1,4-dihydroxy-2-naphthoate + CoA + H(+)
- MenA, 1,4-dihydroxy-2-naphthoate polyprenyltransferase (COG1575; EC 2.5.1.74): HACJB3_RS08020 (WP_008417537.1, 311 aa), HACJB3_RS11960 (WP_008415705.1, 282 aa)
  an all-trans-polyprenyl diphosphate + 1,4-dihydroxy-2-naphthoate + H(+) = a 2-demethylmenaquinol + CO2 + diphosphate
Not found in this genome: MenC (COG1441), MqnA (COG1427), Add (COG1816), MtnN (COG0775), MqnD (COG2107)
